Organism: Rhizopus microsporus ATCC 52813. Proteins placed by automatic annotation (unreviewed entries).

Sub-pathway: D-ribose 5-phosphate from D-ribulose 5-phosphate (non-oxidative stage)
Step 1 of 1: ribose-5-phosphate isomerase (EC 5.3.1.6). Genes: RHIMIDRAFT_225522 (A0A2G4SX75), RHIMIDRAFT_233426 (A0A2G4TAH0)
  aldehydo-D-ribose 5-phosphate = D-ribulose 5-phosphate [RHEA:14657]

Sub-pathway: D-glyceraldehyde 3-phosphate and beta-D-fructose 6-phosphate from D-ribose 5-phosphate and D-xylulose 5-phosphate (non-oxidative stage)
Step 2 of 3: transaldolase (EC 2.2.1.2). Genes: RHIMIDRAFT_212157 (A0A2G4T2E0)
  D-sedoheptulose 7-phosphate + D-glyceraldehyde 3-phosphate = D-erythrose 4-phosphate + beta-D-fructose 6-phosphate [RHEA:17053]

Sub-pathway: D-ribulose 5-phosphate from D-glucose 6-phosphate (oxidative stage)
Step 1 of 3: glucose-6-phosphate dehydrogenase (NADP(+)) (EC 1.1.1.49); glucose-6-phosphate dehydrogenase [NAD(P)(+)] (EC 1.1.1.363). Genes: RHIMIDRAFT_287228 (A0A2G4SZC5), RHIMIDRAFT_286086 (A0A2G4T5J1)
  D-glucose 6-phosphate + NADP(+) = 6-phospho-D-glucono-1,5-lactone + NADPH + H(+) [RHEA:15841]
Step 2 of 3: 6-phosphogluconolactonase (EC 3.1.1.31). Genes: RHIMIDRAFT_226400 (A0A2G4SUF7)
  6-phospho-D-glucono-1,5-lactone + H2O = 6-phospho-D-gluconate + H(+) [RHEA:12556]
Step 3 of 3: phosphogluconate dehydrogenase (NADP(+)-dependent, decarboxylating) (EC 1.1.1.44). Genes: RHIMIDRAFT_77968 (A0A2G4SHS6), RHIMIDRAFT_244885 (A0A2G4SQH2)
  6-phospho-D-gluconate + NADP(+) = D-ribulose 5-phosphate + CO2 + NADPH [RHEA:10116]

Sub-pathway: D-xylulose 5-phosphate from D-ribulose 5-phosphate (non-oxidative stage)
Step 1 of 1: ribulose-phosphate 3-epimerase (EC 5.1.3.1). Genes: RHIMIDRAFT_235217 (A0A2G4T095)
  D-ribulose 5-phosphate = D-xylulose 5-phosphate [RHEA:13677]

Pathway: pentose phosphate pathway (carbohydrate degradation) in Rhizopus microsporus ATCC 52813.
